Threonine and Lysine Metabolism in Geofilum rubicundum JCM 15548
Subsystem of EMBL GEMs Geofilum rubicundum JCM 15548, a genome-scale metabolic model of Geofilum rubicundum JCM 15548. It holds 9 reactions and 11 genes.
The model file names no subsystems; reactions are grouped by the subsystem or pathway that their identifiers have in BiGG, VMH, KEGG or MetaCyc, so a group may be only a fragment of its pathway.

reaction | equation | compartment | EC | gene rule | PMID
ASPK: Aspartate kinase | L-Aspartate + ATP <=> 4-Phospho-L-aspartate + ADP | cytosol | 2.7.2.4 | WP_062126841.1 | -
ASAD: Aspartate-semialdehyde dehydrogenase | L-Aspartate 4-semialdehyde + NADP+ + Phosphate <=> 4-Phospho-L-aspartate + H+ + NADPH | cytosol | 1.2.1.11 | WP_062124791.1 | -
ATHRDHr: L-allo-threonine dehydrogenase | L-Allo-threonine + NADP+ <=> L-2-Amino-3-oxobutanoate + H+ + NADPH | cytosol | 1.1.1.381 | WP_062126203.1 or WP_062127750.1 | -
HSDy: Homoserine dehydrogenase (NADPH) | L-Homoserine + NADP+ <=> L-Aspartate 4-semialdehyde + H+ + NADPH | cytosol | 1.1.1.3 | WP_062122135.1 | -
HSK: Homoserine kinase | ATP + L-Homoserine => ADP + H+ + O-Phospho-L-homoserine | cytosol | 2.7.1.39 | - | -
THRS: Threonine synthase | H2O + O-Phospho-L-homoserine => Phosphate + L-Threonine | cytosol | 4.2.3.1 | WP_062122510.1 or WP_062124148.1 | -
SDPDS: Succinyl-diaminopimelate desuccinylase | H2O + N-Succinyl-LL-2,6-diaminoheptanedioate => LL-2,6-Diaminoheptanedioate + Succinate | cytosol | 3.5.1.18 | WP_062122892.1 | -
SDPTA: Succinyldiaminopimelate transaminase | 2-Oxoglutarate + N-Succinyl-LL-2,6-diaminoheptanedioate <=> L-Glutamate + N-Succinyl-2-L-amino-6-oxoheptanedioate | cytosol | 2.6.1.17 | WP_062128527.1 | -
THDPS: Tetrahydrodipicolinate succinylase | H2O + Succinyl-CoA + 2,3,4,5-Tetrahydrodipicolinate => CoA + N-Succinyl-2-L-amino-6-oxoheptanedioate | cytosol | 2.3.1.117 | WP_062122231.1 or WP_062128419.1 | -